Organism: Streptomyces griseorubiginosus. Proteins placed by automatic annotation (unreviewed entries).

Sub-pathway: formate from pyruvate
Step 1 of 1: formate C-acetyltransferase (EC 2.3.1.54). Genes: AQJ54_18890 (A0A117R1F1)
  formate + acetyl-CoA = pyruvate + CoA [RHEA:11844]

Pathway: pyruvate fermentation (fermentation) in Streptomyces griseorubiginosus.
